Organism: Arabidopsis thaliana
Source: MapMan bin assignment (MapMan store resource 532)

Genes assigned to this bin (1):
- AAT (aspartate aminotransferase)

MapMan bin: Amino acid metabolism > shikimate group amino acid biosynthesis > phenylalanine and tyrosine > prephenate aminotransferase (PPA-AT)
Identifier: 4.5.2.2
Parent bin: Amino acid metabolism > shikimate group amino acid biosynthesis > phenylalanine and tyrosine
